Gut microbiome atlas model msp_0018: Lipoic acid metabolism
Organism: Eisenbergiella massiliensis (metagenomic species pangenome msp_0018)
3 reactions.
The model file names no subsystems; reactions are grouped by the subsystem or pathway that their identifiers have in BiGG, VMH, KEGG or MetaCyc, so a group may be only a fragment of its pathway.

reaction | equation | compartment | EC | gene rule | PMID
octanoyl-[acp]:protein N6-octanoyltransferase | Octanoyl-ACP + Apoprotein → H+ + ACP + Protein N6-(octanoyl)lysine | cytosol | 2.3.1.181 | - | -
ATP:lipoate adenylyltransferase | ATP + H+ + Lipoate ⇌ PPi + Lipoyl-AMP | cytosol | 2.7.7.63 | - | -
rxn07585 | Lipoyl-AMP + Apoprotein → AMP + H+ + Protein N6-(lipoyl)lysine | cytosol | 2.7.7.63 | - | -